AGORA2 Corynebacterium variabile DSM 44702: CoA synthesis
Organism: Corynebacterium variabile DSM 44702
10 reactions and 9 genes.

reaction | equation | compartment | EC | gene rule | PMID
acyl-carrier protein synthase | apoprotein + CoA => acyl carrier protein + H+ + adenosine 3,5-bismonophosphate(4-) | cytosol | 2.7.8.7 | CVAR_RS13090 | -
3-methyl-2-oxobutanoate hydroxymethyltransferase | 3-methyl-2-oxobutanoate + H2O + 5,10-Methylenetetrahydrofolate => 2-Dehydropantoate + 5,6,7,8-Tetrahydrofolate | cytosol | 2.1.2.11 | CVAR_RS05845 | -
2 dehydropantoate 2 reductase | 2-Dehydropantoate + H+ + NADPH <=> NADP+ + (R)-Pantoate | cytosol | 1.1.1.169 | CVAR_RS09360 or CVAR_RS07025 | -
pantothenate synthase | beta-alanine + ATP + (R)-Pantoate => AMP + H+ + (R)-Pantothenate + Diphosphate | cytosol | 6.3.2.1 | CVAR_RS02605 | -
Pantothenate Kinase | ATP + (R)-Pantothenate => D-4-Phosphopantothenate + ADP + H+ | cytosol | 2.7.1.33 | CVAR_RS10160 | -
Phosphopantothenate-Cysteine Ligase | D-4-Phosphopantothenate + ATP + L-cysteine => N-((R)-4-Phosphopantothenoyl)-L-cysteine + AMP + H+ + Diphosphate | cytosol | 6.3.2.-, 6.3.2.5 | CVAR_RS07915 | -
Phosphopantothenoylcysteine Decarboxylase | N-((R)-4-Phosphopantothenoyl)-L-cysteine + H+ => CO2 + Pantetheine 4-phosphate | cytosol | 4.1.1.36 | CVAR_RS07915 and CVAR_RS07915 | -
Phosphopantetheine Adenylyltransferase (Ec 2.7.7.3) | ATP + H+ + Pantetheine 4-phosphate => Dephospho-CoA + Diphosphate | cytosol | - | CVAR_RS09140 | -
Dephospho Coenzyme A Kinase | ATP + Dephospho-CoA => ADP + CoA + H+ | cytosol | 2.7.1.24 | CVAR_RS06585 | -
(R)-4-Phosphopantothenate:L-Cysteine Ligase Ec:6.3.2.5 | D-4-Phosphopantothenate + CTP + L-cysteine => N-((R)-4-Phosphopantothenoyl)-L-cysteine + CMP + H+ + Diphosphate | cytosol | 6.3.2.5 | CVAR_RS07915 | -